Organism: Thioalbus denitrificans. Proteins placed by automatic annotation (unreviewed entries).

Sub-pathway: S-adenosyl-L-methionine from L-methionine
Step 1 of 1: methionine adenosyltransferase (EC 2.5.1.6). Genes: metK (DFQ59_105197, A0A369C9G0)
  L-methionine + ATP + H2O = S-adenosyl-L-methionine + phosphate + diphosphate [RHEA:21080]

Pathway: S-adenosyl-L-methionine biosynthesis (amino-acid biosynthesis) in Thioalbus denitrificans.
